Organism: Lolium perenne
Source: MapMan bin assignment (PLAZA 5.0)

Genes assigned to this bin (7):
V3.Lp_chr3_0G22204, V3.Lp_chr3_0G25150, V3.Lp_chr5_0G18732, V3.Lp_chr5_0G6530, V3.Lp_chr7_0.1G10150, V3.Lp_chr7_0.1G3424, V3.Lp_chr7_0.1G7512

MapMan bin: Protein homeostasis > ubiquitin-proteasome system > ubiquitin-fold protein conjugation > ubiquitin conjugation (ubiquitylation) > polyubiquitination > ligating E3 protein (RGLG)
Identifier: 19.2.2.1.5.2
Parent bin: Protein homeostasis > ubiquitin-proteasome system > ubiquitin-fold protein conjugation > ubiquitin conjugation (ubiquitylation) > polyubiquitination
